One subsystem of EMBL GEMs Phaeobacter porticola P97, a genome-scale metabolic model of Phaeobacter porticola P97: 8 reactions and 3 genes.
The model file names no subsystems; reactions are grouped by the subsystem or pathway that their identifiers have in BiGG, VMH, KEGG or MetaCyc, so a group may be only a fragment of its pathway.

1. Aldehyde dehydrogenase  propanal  NAD
   H2O + Nicotinamide adenine dinucleotide + Propanal -> 2 H+ + Nicotinamide adenine dinucleotide - reduced + Propionate (n-C3:0)  (cytosol)
   Genes: WP_072505864.1

2. Aldehyde dehydrogenase  aminoacetaldehyde  NAD
   H2O + Nicotinamide adenine dinucleotide + Aminoacetaldehyde -> Glycine + H+ + Nicotinamide adenine dinucleotide - reduced  (cytosol)
   Genes: WP_072505864.1

3. Aldehyde dehydrogenase  hexanal  NAD, EC 1.2.1.3, 1.2.1.36, 1.2.1.48
   H2O + Nicotinamide adenine dinucleotide + Hexanal -> 2 H+ + Hexanoate (n-C6:0) + Nicotinamide adenine dinucleotide - reduced  (cytosol)
   Genes: WP_072505864.1

4. Glyoxalate carboligase, EC 4.1.1.47
   2 Glyoxylate + H+ -> CO2 + 2 Hydroxy 3 oxopropanoate  (cytosol)

5. 2 hydroxy 3 oxopropionate reductase  NAD, EC 1.1.1, 1.1.1.60
   (R)-Glycerate + Nicotinamide adenine dinucleotide <-> H+ + Nicotinamide adenine dinucleotide - reduced + 2 Hydroxy 3 oxopropanoate  (cytosol)
   Genes: WP_072504522.1

6. Inositol catabolic reactions  lumped
   ATP + 2-Inosose -> ADP + Dihydroxyacetone phosphate + 2 H+ + Malonate semialdehyde  (cytosol)

7. Methyl cis aconitase
   2-Methylcitrate <-> Methylisocitrate  (cytosol)

8. Maltodextrin glucosidase  dextrin
   2 H2O + Dextrin -> 2 D-Glucose  (cytosol)
   Genes: WP_072505329.1

Subsystem: Carbohydrates and related molecules